Sphingolipid metabolism - Chryseobacterium rhizoplanae
KEGG pathway crhi00600
Organism: Chryseobacterium rhizoplanae (Prokaryotes > Bacteria > Bacteroidota > Chryseobacterium)
Projected from a reference pathway through KEGG orthologs, so not all of it need apply to this organism.
Class: Metabolism > Lipid metabolism

Reactions
  Digalactosylceramide => Galactosylceramide. Digalactosylceramide + H2O <=> Galactosylceramide + D-Galactose (R04019, EC 3.2.1.22). Catalysed by alpha-galactosidase: KB553_00745.
  Glucosylceramide => N-Acylsphingosine. Glucosylceramide + H2O <=> D-Glucose + N-Acylsphingosine (R01498, EC 3.2.1.45). Catalysed by glucosylceramidase: KB553_02150, KB553_02135.
  Gangliotriaosylceramide-II3 sulfate => Lactosylceramide sulfate. Gangliotriaosylceramide-II3 sulfate + H2O <=> Lactosylceramide sulfate + N-Acetyl-D-galactosamine (R12963, EC 3.2.1.52). Catalysed by hexosaminidase: KB553_22960.
  Globoside => alpha-D-Galactosyl-(1->4)-beta-D-galactosyl-(1->4)-beta-D-glucosyl-(1<->1)-ceramide. alpha-D-Galactosyl-(1->4)-beta-D-galactosyl-(1->4)-beta-D-glucosyl-(1<->1)-ceramide + N-Acetyl-D-galactosamine <=> Globoside + H2O (R04184, EC 3.2.1.52). Catalysed by hexosaminidase: KB553_22960.
  alpha-D-Galactosyl-(1->4)-beta-D-galactosyl-(1->4)-beta-D-glucosyl-(1<->1)-ceramide => Lactosylceramide. alpha-D-Galactosyl-(1->4)-beta-D-galactosyl-(1->4)-beta-D-glucosyl-(1<->1)-ceramide + H2O <=> D-Galactose + Lactosylceramide (R03618, EC 3.2.1.22). Catalysed by alpha-galactosidase: KB553_00745.
  N-Acetyl-D-galactosaminyl-(N-acetylneuraminyl)-D-galactosyl-D-glucosylceramide => GM3. N-Acetyl-D-galactosaminyl-(N-acetylneuraminyl)-D-galactosyl-D-glucosylceramide + H2O <=> GM3 + N-Acetyl-D-galactosamine (R04586, EC 3.2.1.52). Catalysed by hexosaminidase: KB553_22960.
  GA2 => Lactosylceramide. GA2 + H2O <=> Lactosylceramide + N-Acetyl-D-galactosamine (R03492, EC 3.2.1.52). Catalysed by hexosaminidase: KB553_22960.
  D-Glucosylsphingosine => Sphingosine. D-Glucosylsphingosine + H2O <=> D-Glucose + Sphingosine (R13178, EC 3.2.1.45). Catalysed by glucosylceramidase: KB553_02150, KB553_02135.
